One subsystem of EMBL GEMs Microbacterium oxydans BEL4b, a genome-scale metabolic model of Microbacterium oxydans BEL4b: 6 reactions and 5 genes.
The model file names no subsystems; reactions are grouped by the subsystem or pathway that their identifiers have in BiGG, VMH, KEGG or MetaCyc, so a group may be only a fragment of its pathway.

reaction | equation | compartment | EC | gene rule | PMID
Lysine oxygenase | L-Lysine + O2 -> CO2 + H+ + H2O + 5-Aminopentanamide | cytosol | 1.13.12.2 | - | -
APENTAMAH | H2O + 5-Aminopentanamide -> 5-Aminopentanoate + Ammonia | cytosol | 3.5.1.30 | WP_045277815.1 | -
5-aminopentanoate:2-oxoglutarate aminotransferase | 2-Oxoglutarate + 5-Aminopentanoate <-> L-Glutamate + 5-Oxopentanoate | cytosol | 2.6.1.48 | - | -
Glutarate-semialdehyde:NAD+ oxidoreductase | H2O + NAD+ + 5-Oxopentanoate -> 2 H+ + NADH + Glutarate | cytosol | 1.2.1.20 | WP_042540947.1 or WP_045278709.1 or WP_045278710.1 | -
Glutaryl-CoA synthetase | ATP + CoA + Glutarate -> ADP + Phosphate + Glutaryl-CoA | cytosol | 6.2.1.6 | - | -
Glutaryl-CoA dehydrogenase (citosol) | FAD + H+ + Glutaryl-CoA -> Crotonoyl-CoA + CO2 + FADH2 | cytosol | 1.3.99.7 | WP_045279351.1 | -

Subsystem: Lysine metabolism